One subsystem of AGORA2 Lachnobacterium bovis AE2004, a genome-scale metabolic model of Lachnobacterium bovis AE2004, version 2.01: 39 reactions and 23 genes.
Reactions are grouped by the subsystem they have in other AGORA2 strains.

- N-Acetyl-beta-D-mannosaminyl-1,4-N-acetyl-D- glucosaminyldiphosphoundecaprenol + 45 CDPglycerol ⇌ 45 CMP + 45 H+ + Prenol-45n teichoic acid in the cytoplasm. CDP-glycerol polyglycerophosphate glycerophosphotransferase, no gene assigned. MetaNetX MNXR28650.
- 45 D-alanine + 45 ATP + Prenol-45n teichoic acid → 45 AMP + 45 H2O + 45 Diphosphate + Prenol-45n teichoic acid-alanine substituted in the cytoplasm. D-alanine-polyphosphoribitol ligase, encoded by Lachnobacterium_bovis_AE2004__.RAST.CDS.2024 and Lachnobacterium_bovis_AE2004__.RAST.CDS.2027 and Lachnobacterium_bovis_AE2004__.RAST.CDS.2025 and Lachnobacterium_bovis_AE2004__.RAST.CDS.2026. MetaNetX MNXR28649.
- Peptidoglycan polymer (n-1 subunits) + Prenol-45n teichoic acid-alanine substituted ⇌ glycerol teichoic acid (n=45), linked, D-ala substituted + Undecaprenyl phosphate in the cytoplasm. Teichoic acid D-alanine substituted export, encoded by unknown gene and Lachnobacterium_bovis_AE2004__.RAST.CDS.1843. MetaNetX MNXR28654.
- UDP-N-acetyl-alpha-D-glucosamine(2-) + Undecaprenyl phosphate → UMP + Undecaprenyl diphospho N-acetyl-glucosamine in the cytoplasm. UDP-N-acetylglucosamine:undecaprenylphosphate N-acetylglucosamine -1-phosphate transferase (EC 2.7.8.33), no gene assigned. MetaNetX MNXR81467.
- H2O + 30 UDP-N-acetyl-D-galactosamine(2-) + 30 UDPglucose ⇌ minor teichoic acid (acetylgalactosamine glucose phosphate, n=30) + 30 UDP + 30 UMP in the cytoplasm. Minor teichoic acid synthesis (n=30), no gene assigned. MetaNetX MNXR84311.
- UDP-N-acetylmuramoyl-L-alanyl-gamma-D-glutamyl-L-lysyl-D-alanyl-D-alanine + Undecaprenyl phosphate → Undecaprenyl-diphospho-N-acetylmuramoyl-L-alanyl-gamma-D-glutamyl-L-lysyl-D-alanyl-D-alanine + UMP in the cytoplasm. phospho-N-acetylmuramoyl-pentapeptide-transferase (gamma-glutamate) (EC 2.7.8.13), encoded by Lachnobacterium_bovis_AE2004__.RAST.CDS.981. MetaNetX MNXR55822.
- Undecaprenyl-diphospho-N-acetylmuramoyl-L-alanyl-gamma-D-glutamyl-L-lysyl-D-alanyl-D-alanine + UDP-N-acetyl-alpha-D-glucosamine(2-) → H+ + Undecaprenyl-diphospho-N-acetylmuramoyl-(N-acetylglucosamine)-L-alanyl-gamma-D-glutamyl-L-lysyl-D-alanyl-D-alanine + UDP in the cytoplasm. UDP-N-acetylglucosamine-N-acetylmuramyl-(pentapeptide)pyrophosphoryl-undecaprenol N-acetylglucosamine transferase (EC 2.4.1.227), encoded by Lachnobacterium_bovis_AE2004__.RAST.CDS.2724. MetaNetX MNXR55984.
- ATP + Ammonium + Undecaprenyl-diphospho-N-acetylmuramoyl-(N-acetylglucosamine)-L-alanyl-gamma-D-glutamyl-L-lysyl-D-alanyl-D-alanine → ADP + H+ + phosphate + Undecaprenyl-diphospho-N-acetylmuramoyl-(N-acetylglucosamine)-L-alanyl-D-isoglutaminyl-L-lysyl-D-alanyl-D-alanine in the cytoplasm. glutamine synthetase (uaaGgla) (EC 6.3.1.2), encoded by Lachnobacterium_bovis_AE2004__.RAST.CDS.1607. MetaNetX MNXR83020.
- Undecaprenyl phosphate + UDP-N-acetylmuramoyl-L-alanyl-D-glutamyl-meso-2,6-diaminopimeloyl-D-alanyl-D-alanine → Undecaprenyl-diphospho-N-acetylmuramoyl-L-alanyl-D-glutamyl-meso-2,6-diaminopimeloyl-D-alanyl-D-alanine + UMP in the cytoplasm. phospho-N-acetylmuramoyl-pentapeptide-transferase (meso-2,6-diaminopimelate) (EC 2.7.8.13), encoded by Lachnobacterium_bovis_AE2004__.RAST.CDS.981. MetaNetX MNXR4101.
- UDP-N-acetyl-alpha-D-glucosamine(2-) + Undecaprenyl-diphospho-N-acetylmuramoyl-L-alanyl-D-glutamyl-meso-2,6-diaminopimeloyl-D-alanyl-D-alanine → H+ + Undecaprenyl-diphospho-N-acetylmuramoyl-(N-acetylglucosamine)-L-ala-D-glu-meso-2,6-diaminopimeloyl-D-ala-D-ala + UDP in the cytoplasm. UDP-N-acetylglucosamine-N-acetylmuramyl-(pentapeptide)pyrophosphoryl-undecaprenol N-acetylglucosamine transferase (EC 2.4.1.227), encoded by Lachnobacterium_bovis_AE2004__.RAST.CDS.2724. MetaNetX MNXR55985.
- ATP + Ammonium + Undecaprenyl-diphospho-N-acetylmuramoyl-(N-acetylglucosamine)-L-ala-D-glu-meso-2,6-diaminopimeloyl-D-ala-D-ala → ADP + H+ + phosphate + Undecaprenyl-diphospho-N-acetylmuramoyl-(N-acetylglucosamine)-L-alanyl-D-glutaminyl-meso-2,6-diaminopimeloyl-D-alanyl-D-alanine in the cytoplasm. glutamine synthetase (uaagmda) (EC 6.3.1.2), encoded by Lachnobacterium_bovis_AE2004__.RAST.CDS.1607. MetaNetX MNXR83021.
- Peptidoglycan polymer (n-1 subunits) + H+ + Undecaprenyl-diphospho-N-acetylmuramoyl-(N-acetylglucosamine)-L-ala-D-glu-meso-2,6-diaminopimeloyl-D-ala-D-ala → Peptidoglycan polymer (n subunits) + CO2 + Undecaprenyl diphosphate in the cytoplasm. Peptidoglycan subunit synthesis, encoded by Lachnobacterium_bovis_AE2004__.RAST.CDS.1293 or Lachnobacterium_bovis_AE2004__.RAST.CDS.859. MetaNetX MNXR67415.
- H2O + Undecaprenyl diphosphate → H+ + phosphate + Undecaprenyl phosphate in the cytoplasm. undecaprenyl-diphosphatase (EC 3.6.1.27), encoded by Lachnobacterium_bovis_AE2004__.RAST.CDS.1136. MetaNetX MNXR55989.
- Peptidoglycan polymer (n-1 subunits) + Prenol-45n teichoic acid-glucose substituted ⇌ glycerol teichoic acid (n=45), linked, glucose substituted + Undecaprenyl phosphate in the cytoplasm. Teichoic acid glucose substituted export, encoded by unknown gene and Lachnobacterium_bovis_AE2004__.RAST.CDS.1843. MetaNetX MNXR28653.
- Peptidoglycan polymer (n-1 subunits) + Prenol-45n teichoic acid ⇌ glycerol teichoic acid (n=45), linked, unsubstituted + Undecaprenyl phosphate in the cytoplasm. Teichoic acid unsubstituted export, encoded by Lachnobacterium_bovis_AE2004__.RAST.CDS.1843 and unknown gene. MetaNetX MNXR28652.
- Prenol-45n teichoic acid + 45 UDPglucose ⇌ 45 H+ + Prenol-45n teichoic acid-glucose substituted + 45 UDP in the cytoplasm. Polyglycerol-phosphate alpha-glucosyltransferase, no gene assigned. MetaNetX MNXR80491.
- Acetyl-CoA + D-Glucosamine 1-phosphate → N-Acetyl-D-glucosamine 1-phosphate + CoA + H+ in the cytoplasm. glucosamine-1-phosphate N-acetyltransferase (EC 2.3.1.157), encoded by unknown gene and Lachnobacterium_bovis_AE2004__.RAST.CDS.2257. MetaNetX MNXR2417.
- ATP + Ammonium + Undecaprenyl-diphospho-N-acetylmuramoyl-(N-acetylglucosamine)-L-alanyl-D-glutamyl-L-lysyl-D-alanyl-D-alanine → ADP + H+ + phosphate + Undecaprenyl-diphospho-N-acetylmuramoyl-(N-acetylglucosamine)-L-alanyl-D-glutaminyl-L-lysyl-D-alanyl-D-alanine in the cytoplasm. glutamine synthetase (uaaAgld) (EC 6.3.1.2), encoded by Lachnobacterium_bovis_AE2004__.RAST.CDS.1607. MetaNetX MNXR83019.
- Glycerol 3-phosphate + fa6coa,Iso-C16:0 CoA Isohexadecanoyl-CoA ⇌ 1-hexadecanoyl-sn-glycerol 3-phosphate + CoA in the cytoplasm. Hexadecanoyl(palmitoyl)-glycerol-3-phosphate O-acyltransferase, encoded by Lachnobacterium_bovis_AE2004__.RAST.CDS.1987 and Lachnobacterium_bovis_AE2004__.RAST.CDS.1964. MetaNetX MNXR80496.
- D-Glucosamine 1-phosphate ⇌ D-Glucosamine 6-phosphate in the cytoplasm. phosphoglucosamine mutase (EC 5.4.2.10), encoded by Lachnobacterium_bovis_AE2004__.RAST.CDS.971 or Lachnobacterium_bovis_AE2004__.RAST.CDS.963. MetaNetX MNXR4183.
- Glycerol 3-phosphate + Stearoyl-CoA (n-C18:0CoA) → 1-octadecanoyl-sn-glycerol 3-phosphate + CoA in the cytoplasm. Stearoyl-glycerol-3-phosphate O-acyltransferase, encoded by Lachnobacterium_bovis_AE2004__.RAST.CDS.1964 and Lachnobacterium_bovis_AE2004__.RAST.CDS.1987. MetaNetX MNXR92341.
- Glycerol 3-phosphate + Tetradecanoyl-CoA (n-C14:0CoA) ⇌ 1-tetradecanoyl-sn-glycerol 3-phosphate + CoA in the cytoplasm. Tetradecanoyl-CoA(myristoyl)-glycerol-3-phosphate O-acyltransferase, encoded by Lachnobacterium_bovis_AE2004__.RAST.CDS.1987 and Lachnobacterium_bovis_AE2004__.RAST.CDS.1964. MetaNetX MNXR28660.
- dTDP-4-dehydro-6-deoxy-alpha-D-glucose(2-) + L-glutamate → 2-Oxoglutarate + dTDP-4-amino-4,6-dideoxy-D-galactose in the cytoplasm. dTDP-4-amino-4,6-dideoxy-D-glucose transaminase (EC 2.6.1.59), encoded by Lachnobacterium_bovis_AE2004__.RAST.CDS.957. MetaNetX MNXR76035.
- dTDP-4-dehydro-6-deoxy-alpha-D-glucose(2-) → dTDP-4-dehydro-6-deoxy-L-mannose(2-) in the cytoplasm. DTDP-4-Dehydrorhamnose 3, 5-Epimerase (EC 5.1.3.13), encoded by Lachnobacterium_bovis_AE2004__.RAST.CDS.966. MetaNetX MNXR74752.
- 24 D-alanine + 24 ATP + Myristoyllipoteichoic acid (n=24), linked, unsubstituted → 24 AMP + 24 H2O + Myristoyllipoteichoic acid (n=24), linked, D-alanine substituted + 24 Diphosphate in the cytoplasm. Myristoyl-lipoteichoic acid synthesis n=24 unlinked D-alanine substituted, encoded by Lachnobacterium_bovis_AE2004__.RAST.CDS.2027. MetaNetX MNXR94336.
- 24 D-alanine + 24 ATP + Palmitoyllipoteichoic acid (n=24), linked, unsubstituted → 24 AMP + 24 H2O + Palmitoyllipoteichoic acid (n=24), linked, D-alanine substituted + 24 Diphosphate in the cytoplasm. Palmitoyl-lipoteichoic acid synthesis n=24 unlinked D-alanine substituted, encoded by Lachnobacterium_bovis_AE2004__.RAST.CDS.2027. MetaNetX MNXR28773.
- 24 D-alanine + 24 ATP + Stearoyllipoteichoic acid (n=24), linked, unsubstituted → 24 AMP + 24 H2O + 24 Diphosphate + Stearoyllipoteichoic acid (n=24), linked, D-alanine substituted in the cytoplasm. Stearoyl-lipoteichoic acid synthesis n=24 unlinked D-alanine substituted, encoded by Lachnobacterium_bovis_AE2004__.RAST.CDS.2027. MetaNetX MNXR28775.
- Anteisopentadecanoyllipoteichoic acid (n=24), linked, unsubstituted + 24 D-alanine + 24 ATP → Anteisopentadecanoyllipoteichoic acid (n=24), linked, D-alanine substituted + 24 AMP + 24 H2O + 24 Diphosphate in the cytoplasm. Anteisopentadecanoyl-lipoteichoic acid synthesis n=24 unlinked D-alanine substituted, encoded by Lachnobacterium_bovis_AE2004__.RAST.CDS.2027. MetaNetX MNXR80543.
- Anteisoheptadecanoyllipoteichoic acid (n=24), linked, unsubstituted + 24 D-alanine + 24 ATP → Anteisoheptadecanoyllipoteichoic acid (n=24), linked, D-alanine substituted + 24 AMP + 24 H2O + 24 Diphosphate in the cytoplasm. Anteisoheptadecanoyl-lipoteichoic acid synthesis n=24 unlinked D-alanine substituted, encoded by Lachnobacterium_bovis_AE2004__.RAST.CDS.2027. MetaNetX MNXR28777.
- 24 D-alanine + 24 ATP + Isotetradecanoyllipoteichoic acid (n=24), linked, unsubstituted → 24 AMP + 24 H2O + Isotetradecanoyllipoteichoic acid (n=24), linked, D-alanine substituted + 24 Diphosphate in the cytoplasm. Isotetradecanoyl-lipoteichoic acid synthesis n=24 unlinked D-alanine substituted, encoded by Lachnobacterium_bovis_AE2004__.RAST.CDS.2027. MetaNetX MNXR28778.
- 24 D-alanine + 24 ATP + Isopentadecanoyllipoteichoic acid (n=24), linked, unsubstituted → 24 AMP + 24 H2O + Isopentadecanoyllipoteichoic acid (n=24), linked, D-alanine substituted + 24 Diphosphate in the cytoplasm. Isopentadecanoyl-lipoteichoic acid synthesis n=24 unlinked D-alanine substituted, encoded by Lachnobacterium_bovis_AE2004__.RAST.CDS.2027. MetaNetX MNXR28779.
- 24 D-alanine + 24 ATP + Isohexadecanoyllipoteichoic acid (n=24), linked, unsubstituted → 24 AMP + 24 H2O + Isohexadecanoyllipoteichoic acid (n=24), linked, D-alanine substituted + 24 Diphosphate in the cytoplasm. Isohexadecanoyl-lipoteichoic acid synthesis n=24 unlinked D-alanine substituted, encoded by Lachnobacterium_bovis_AE2004__.RAST.CDS.2027. MetaNetX MNXR28781.
- 24 D-alanine + 24 ATP + Isoheptadecanoyllipoteichoic acid (n=24), linked, unsubstituted → 24 AMP + 24 H2O + Isoheptadecanoyllipoteichoic acid (n=24), linked, D-alanine substituted + 24 Diphosphate in the cytoplasm. Isoheptadecanoyl-lipoteichoic acid synthesis n=24 unlinked D-alanine substituted, encoded by Lachnobacterium_bovis_AE2004__.RAST.CDS.2027. MetaNetX MNXR28776.
- H+ + NADPH + UDP-N-acetyl-3-O-(1-carboxyvinyl)-D-glucosamine → NADP+ + UDP-N-acetylmuramate in the cytoplasm. UDP-N-acetylenolpyruvoylglucosamine reductase (EC 1.1.1.158), encoded by Lachnobacterium_bovis_AE2004__.RAST.CDS.852. MetaNetX MNXR55988.
- L-alanine + ATP + UDP-N-acetylmuramate → ADP + H+ + phosphate + UDP-N-acetylmuramoyl-L-alanine in the cytoplasm. UDP-N-acetylmuramoyl-L-alanine synthetase (EC 6.3.2.8), encoded by Lachnobacterium_bovis_AE2004__.RAST.CDS.431. MetaNetX MNXR55986.
- ATP + D-Glutamate + UDP-N-acetylmuramoyl-L-alanine → ADP + H+ + phosphate + UDP-N-acetylmuramoyl-L-alanyl-D-glutamate in the cytoplasm. UDP-N-acetylmuramoyl-L-alanyl-D-glutamate synthetase (EC 6.3.2.9), encoded by Lachnobacterium_bovis_AE2004__.RAST.CDS.2003. MetaNetX MNXR5205.
- meso-2,6-Diaminoheptanedioate + ATP + UDP-N-acetylmuramoyl-L-alanyl-D-glutamate → ADP + H+ + phosphate + UDP-N-acetylmuramoyl-L-alanyl-D-gamma-glutamyl-meso-2,6-diaminopimelate in the cytoplasm. UDP-N-acetylmuramoyl-L-alanyl-D-glutamyl-meso-2,6-diaminopimelate synthetase (EC 6.3.2.13), encoded by Lachnobacterium_bovis_AE2004__.RAST.CDS.2468. MetaNetX MNXR5186.
- D-Alanyl-D-alanine + ATP + UDP-N-acetylmuramoyl-L-alanyl-D-gamma-glutamyl-meso-2,6-diaminopimelate → ADP + H+ + phosphate + UDP-N-acetylmuramoyl-L-alanyl-D-glutamyl-meso-2,6-diaminopimeloyl-D-alanyl-D-alanine in the cytoplasm. UDP-N-acetylmuramoyl-L-alanyl-D-glutamyl-meso-2,6-diaminopimeloyl-D-alanyl-D-alanine synthetase (EC 6.3.2.15), no gene assigned. MetaNetX MNXR5251.
- Farnesyl diphosphate + 8 Isopentenyl diphosphate → 8 Diphosphate + Undecaprenyl diphosphate in the cytoplasm. Undecaprenyl diphosphate synthase (EC 2.5.1.31), encoded by Lachnobacterium_bovis_AE2004__.RAST.CDS.2090. MetaNetX MNXR55990.

Genes: Lachnobacterium_bovis_AE2004__.RAST.CDS.2024, Lachnobacterium_bovis_AE2004__.RAST.CDS.2027, Lachnobacterium_bovis_AE2004__.RAST.CDS.2025, Lachnobacterium_bovis_AE2004__.RAST.CDS.2026, Lachnobacterium_bovis_AE2004__.RAST.CDS.2257, Lachnobacterium_bovis_AE2004__.RAST.CDS.1607, Lachnobacterium_bovis_AE2004__.RAST.CDS.1987, Lachnobacterium_bovis_AE2004__.RAST.CDS.1964, Lachnobacterium_bovis_AE2004__.RAST.CDS.981, Lachnobacterium_bovis_AE2004__.RAST.CDS.1293, Lachnobacterium_bovis_AE2004__.RAST.CDS.859, Lachnobacterium_bovis_AE2004__.RAST.CDS.971, Lachnobacterium_bovis_AE2004__.RAST.CDS.963, Lachnobacterium_bovis_AE2004__.RAST.CDS.957, Lachnobacterium_bovis_AE2004__.RAST.CDS.966, Lachnobacterium_bovis_AE2004__.RAST.CDS.1843, Lachnobacterium_bovis_AE2004__.RAST.CDS.2468, Lachnobacterium_bovis_AE2004__.RAST.CDS.2724, Lachnobacterium_bovis_AE2004__.RAST.CDS.2003, Lachnobacterium_bovis_AE2004__.RAST.CDS.431, Lachnobacterium_bovis_AE2004__.RAST.CDS.852, Lachnobacterium_bovis_AE2004__.RAST.CDS.1136, Lachnobacterium_bovis_AE2004__.RAST.CDS.2090

Subsystem: Cell wall biosynthesis